A KEGG organism pathway
Organism: Oncorhynchus mykiss (rainbow trout) (Eukaryotes > Animals > Fishes > other Teleostei)
The steps and any description are KEGG's general ones. This genome's genes are matched to them by orthology.

## Reaction sequence 1
(1) Pantothenate => D-4'-Phosphopantothenate. ATP + Pantothenate <=> ADP + D-4'-Phosphopantothenate (R03018, EC 2.7.1.33). Catalysed by type II pantothenate kinase: pank1a (110491289), pank1b (110491396), 110498993, 110499498, pank2 (110505981).
(2) D-4'-Phosphopantothenate => (R)-4'-Phosphopantothenoyl-L-cysteine. ATP + D-4'-Phosphopantothenate + L-Cysteine <=> AMP + Diphosphate + (R)-4'-Phosphopantothenoyl-L-cysteine (R04230, EC 6.3.2.51). Catalysed by phosphopantothenate---cysteine ligase (ATP): ppcs (110527825).
(3) (R)-4'-Phosphopantothenoyl-L-cysteine => Pantetheine 4'-phosphate. (R)-4'-Phosphopantothenoyl-L-cysteine <=> Pantetheine 4'-phosphate + CO2 (R03269, EC 4.1.1.36). Catalysed by phosphopantothenoylcysteine decarboxylase: ppcdc (110510429).
(4) Pantetheine 4'-phosphate <=> Dephospho-CoA. ATP + Pantetheine 4'-phosphate <=> Diphosphate + Dephospho-CoA (R03035, EC 2.7.7.3). Catalysed by phosphopantetheine adenylyltransferase / dephospho-CoA kinase: coasy (110491699).
(5) Dephospho-CoA => CoA. ATP + Dephospho-CoA <=> ADP + CoA (R00130, EC 2.7.1.24). Catalysed by dephospho-CoA kinase: dcakd (110491702); phosphopantetheine adenylyltransferase / dephospho-CoA kinase: coasy.

## Reaction sequence 2
(1) Uracil <=> 5,6-Dihydrouracil. 5,6-Dihydrouracil + NADP+ <=> Uracil + NADPH + H+ (R00978, EC 1.3.1.2). Catalysed by dihydropyrimidine dehydrogenase (NADP+): 110530943, 110535495.
(2) 5,6-Dihydrouracil => 3-Ureidopropionate. 5,6-Dihydrouracil + H2O <=> 3-Ureidopropionate (R02269, EC 3.5.2.2). Catalysed by dihydropyrimidinase: dpys (110512399).
(3) 3-Ureidopropionate => beta-Alanine. 3-Ureidopropionate + H2O <=> beta-Alanine + CO2 + Ammonia (R00905, EC 3.5.1.6). Catalysed by beta-ureidopropionase: upb1 (100305292).
(4) New starting compound: Thymine => (R)-5,6-Dihydrothymine. (R)-5,6-Dihydrothymine + NADP+ <=> Thymine + NADPH + H+ (R01415, EC 1.3.1.2). Catalysed by dihydropyrimidine dehydrogenase (NADP+): 110530943, 110535495.
(5) (R)-5,6-Dihydrothymine => (R)-3-Ureidoisobutyrate. (R)-5,6-Dihydrothymine + H2O <=> (R)-3-Ureidoisobutyrate (R03055, EC 3.5.2.2). Catalysed by dihydropyrimidinase: dpys.
(6) (R)-3-Ureidoisobutyrate => (R)-3-Amino-2-methylpropanoate. (R)-3-Ureidoisobutyrate + H2O <=> (R)-3-Amino-2-methylpropanoate + CO2 + Ammonia (R04666, EC 3.5.1.6). Catalysed by beta-ureidopropionase: upb1.

## Further reactions
L-Valine <=> 3-Methyl-2-oxobutanoic acid. L-Valine + 2-Oxoglutarate <=> 3-Methyl-2-oxobutanoic acid + L-Glutamate (R01214, EC 2.6.1.42). Catalysed by branched-chain amino acid aminotransferase: 110486641, bcat1 (110490300), 110538599.
L-Aspartate => beta-Alanine. L-Aspartate <=> beta-Alanine + CO2 (R00489, EC 4.1.1.11). Catalysed by sulfinoalanine decarboxylase / aspartate 1-decarboxylase: 110502320, 110515934, 110526912.
3-Aminopropanal => beta-Alanine. 3-Aminopropanal + NAD+ + H2O <=> beta-Alanine + NADH + H+ (R00904, EC 1.2.1.3). Catalysed by aldehyde dehydrogenase (NAD+): aldh3a2b (110490101), 110503243, 110503794, 110504740, 110508067, 110508068, aldh16a1 (110537937), 110538859.
Pantetheine 4'-phosphate <=> Dephospho-CoA. Dephospho-CoA + H2O <=> Pantetheine 4'-phosphate + AMP (R03036, EC 3.6.1.9). Catalysed by ectonucleotide pyrophosphatase/phosphodiesterase family member 1/3: 110496257, 110522031, enpp1 (110529418).
CoA + Apo-[acyl-carrier protein] => Acyl-carrier protein + Adenosine 3',5'-bisphosphate. CoA + Apo-[acyl-carrier protein] <=> Adenosine 3',5'-bisphosphate + Acyl-carrier protein (R01625, EC 2.7.8.-). Catalysed by 4'-phosphopantetheinyl transferase: aasdhppt (110503176).
Pantetheine => Pantetheine 4'-phosphate. ATP + Pantetheine <=> ADP + Pantetheine 4'-phosphate (R02971, EC 2.7.1.33). Catalysed by type II pantothenate kinase: pank1a, pank1b, 110498993, 110499498, pank2.
N-((R)-Pantothenoyl)-L-cysteine => (R)-4'-Phosphopantothenoyl-L-cysteine. ATP + N-((R)-Pantothenoyl)-L-cysteine <=> ADP + (R)-4'-Phosphopantothenoyl-L-cysteine (R04391, EC 2.7.1.33). Catalysed by type II pantothenate kinase: pank1a, pank1b, 110498993, 110499498, pank2.

Name of this pathway: Pantothenate and CoA biosynthesis - Oncorhynchus mykiss (rainbow trout)
KEGG pathway omy00770
Class: Metabolism > Metabolism of cofactors and vitamins

## Modules complete in this genome
Pyrimidine degradation, uracil => beta-alanine, thymine => 3-aminoisobutanoate (M00046)
Coenzyme A biosynthesis, pantothenate => CoA (M00120)
